Glycine, serine and threonine metabolism in Arthrobacter globiformis NBRC 12137
Subsystem of EMBL GEMs Arthrobacter globiformis NBRC 12137, a genome-scale metabolic model of Arthrobacter globiformis NBRC 12137. It holds 4 reactions and 3 genes.
The model file names no subsystems; reactions are grouped by the subsystem or pathway that their identifiers have in BiGG, VMH, KEGG or MetaCyc, so a group may be only a fragment of its pathway.

1. Betaine-aldehyde dehydrogenase (BETALDHx), EC 1.2.1.8
   Betaine aldehyde + H2O + NAD+ → Glycine betaine + 2 H+ + NADH  (cytosol)
   Genes: ARGLB_RS06980 or ARGLB_RS12540 or ARGLB_RS22270

2. Betaine-homocysteine S-methyltransferase (BHMT), EC 2.1.1.5
   Glycine betaine + L-Homocysteine → L-Methionine + N,N-Dimethylglycine  (cytosol)

3. DMGDH
   FAD + H2O + N,N-Dimethylglycine ⇌ FADH2 + Formaldehyde + Sarcosine  (cytosol)

4. Glycine-cleavage complex (GCCa), EC 1.4.4.2
   Glycine + H+ + Lipoylprotein → CO2 + S Aminomethyldihydrolipoylprotein  (cytosol)